Clusters of the STRING functional association network
Organism: Citrus sinensis

Mixed, incl. Glycoprotein, and ALOG domain: A0A067DDF3, A0A067DDU4, A0A067DF28, A0A067DGB7, A0A067DGN2, A0A067DHB7, A0A067DI75, A0A067DID8, A0A067DMZ1, A0A067DQD5, A0A067DXG5, A0A067DYT5, A0A067DZV2, A0A067E354, A0A067E6A3, A0A067EIJ9, A0A067EMC8, A0A067ER28, A0A067ES33, A0A067ETC3, A0A067EUM3, A0A067EZ94, A0A067F1I4, A0A067F1T4, A0A067F6V9, A0A067F9S6, A0A067FEC3, A0A067FSE6, A0A067G6L1, A0A067G8Z3, A0A067G954, A0A067GB30, A0A067GJD9, A0A067GLB9, A0A067GMK2, A0A067GQ66, A0A067H5S1, A0A067H632, A0A067H6V4, A0A067HFK2
Mixed, incl. Putative S-adenosyl-L-methionine-dependent methyltransferase, and ALOG domain: A0A067DDF3, A0A067DDU4, A0A067DF28, A0A067DGB7, A0A067DGN2, A0A067DHB7, A0A067DI75, A0A067DID8, A0A067DMZ1, A0A067DQD5, A0A067DYT5, A0A067E354, A0A067ER28, A0A067ES33, A0A067ETC3, A0A067EZ94, A0A067F1I4, A0A067F9S6, A0A067FEC3, A0A067FSE6, A0A067G8Z3, A0A067G954, A0A067GJD9, A0A067GLB9, A0A067GQ66, A0A067H6V4, A0A067HFK2
Mixed, incl. Putative S-adenosyl-L-methionine-dependent methyltransferase, and Reticulon-like protein B22/B23: A0A067DDF3, A0A067DDU4, A0A067DGB7, A0A067DHB7, A0A067DI75, A0A067DID8, A0A067DMZ1, A0A067DQD5, A0A067DYT5, A0A067E354, A0A067ES33, A0A067ETC3, A0A067EZ94, A0A067F1I4, A0A067F9S6, A0A067FEC3, A0A067FSE6, A0A067G8Z3, A0A067G954, A0A067HFK2
Mixed, incl. Putative S-adenosyl-L-methionine-dependent methyltransferase, and Protein OBERON: A0A067DDF3, A0A067DDU4, A0A067DGB7, A0A067DHB7, A0A067DI75, A0A067DID8, A0A067DQD5, A0A067DYT5, A0A067ES33, A0A067ETC3, A0A067EZ94, A0A067F9S6, A0A067HFK2
Mixed, incl. Protein OBERON, and Putative S-adenosyl-L-methionine-dependent methyltransferase: A0A067DHB7, A0A067DQD5, A0A067DYT5, A0A067ETC3, A0A067F9S6, A0A067HFK2
Putative S-adenosyl-L-methionine-dependent methyltransferase, and No apical meristem (NAM) protein: A0A067DDF3, A0A067DDU4, A0A067DGB7, A0A067DI75, A0A067ES33
Mixed, incl. Reticulon-like protein B22/B23, and Phosphatidylethanolamine binding: A0A067DMZ1, A0A067E354, A0A067F1I4, A0A067FSE6, A0A067G8Z3, A0A067G954
SHI protein family, and Glycoprotein: A0A067DF28, A0A067ER28, A0A067GJD9, A0A067GLB9, A0A067H6V4
Mostly uncharacterized, incl. Zinc finger, C3HC4 type (RING finger), and Synthesis of PG: A0A067DXG5, A0A067DZV2, A0A067E6A3, A0A067EIJ9, A0A067EMC8, A0A067EUM3, A0A067F1T4, A0A067F6V9, A0A067G6L1, A0A067GB30, A0A067GMK2, A0A067H5S1, A0A067H632
Mixed, incl. Zinc finger, C3HC4 type (RING finger), and Synthesis of PG: A0A067DXG5, A0A067EUM3, A0A067F1T4, A0A067G6L1, A0A067GB30
Mixed, incl. SHORT INTERNODES, C-terminal, and GAT domain: A0A067D9C9, A0A067DN61, A0A067EE38, A0A067EZB0, A0A067F1Z1, A0A067F3U2, A0A067FLY2, A0A067GSZ9, A0A067H1Z0, A0A067HDM1
Mixed, incl. Methyltransferase domain, and Lateral organ boundaries (LOB) domain: A0A067F1Z1, A0A067F3U2, A0A067FLY2, A0A067GSZ9, A0A067HDM1
U2 snRNP: A0A067EV32, A0A067F2X3, A0A067G5B5, A0A067GKJ9, A0A067GM92
Mixed, incl. MAC/Perforin domain, and B3 DNA binding domain: A0A067DF58, A0A067DIG4, A0A067DNB1, A0A067FNC6, A0A067GRJ7
Mixed, incl. ALOG domain, and Multi antimicrobial extrusion protein DinF-like: A0A067DUC2, A0A067EET6, A0A067F9M1, A0A067FJA8, A0A067HF96
Mixed, incl. Galactoside-binding lectin, and Methyltransferase domain: A0A067DXR9, A0A067F560, A0A067FY44, A0A067H325, A0A067H4V8
Mixed, incl. Receptor-like protein kinase FERONIA-like, and Growth-regulating factor: A0A067DG44, A0A067E0E6, A0A067EIG0, A0A067FWE8, A0A067H4L8
LysM domain receptor kinase CERK1/LYK3-like, and Putative S-adenosyl-L-methionine-dependent methyltransferase: A0A067DJH4, A0A067E4U5, A0A067FPB2, A0A067GSC9, A0A067GYZ1
Mixed, incl. TCP family transcription factor, and Protein OBERON: A0A067D8A6, A0A067E3C5, A0A067ELU5, A0A067EU43, A0A067F350, A0A067F898, A0A067F930, A0A067FAZ5, A0A067FCC7, A0A067GAH0, A0A067H9V6
Mixed, incl. Protein OBERON, and Wybutosine metabolic process: A0A067D8A6, A0A067ELU5, A0A067F930, A0A067FCC7, A0A067H9V6
Mixed, incl. FCS-Like Zinc finger 1/2/3, and Ninja family: A0A067E4G4, A0A067EFP7, A0A067EQE1, A0A067FSJ3, A0A067GYT5, A0A067H0A5
Mixed, incl. Plant pleckstrin homology-like region, and Putative S-adenosyl-L-methionine-dependent methyltransferase: A0A067E581, A0A067G784, A0A067GG25, A0A067GWR6, A0A067HFE2
Mixed, incl. APO domain, and SHORT INTERNODES, C-terminal: A0A067DP12, A0A067E675, A0A067EV99, A0A067FGP8, A0A067GG77
Mixed, incl. Escherichia coli YhbY is associated with pre-50S ribosomal subunits, which implies a function in ribosome assembly. GFP fused to a single-domain CRM protein from maize localises to the nucleolus, suggesting that an analogous activity may have been ..., and The ELM2 (Egl-27 and MTA1 homology 2) domain is a small domain of unknown function. It is found in the MTA1 protein that is part of the NuRD complex PUBMED:10226007. The domain is usually found to the N terminus of a myb-like DNA binding domain SANT ...: A0A067DHW5, A0A067DMR3, A0A067E3P7, A0A067EH78, A0A067ESR9, A0A067ESS1, A0A067EWJ6, A0A067EYP6, A0A067F1U0, A0A067F2R2, A0A067F490, A0A067FGH0, A0A067GFV3, A0A067GH53, A0A067GRV0, A0A067GWL7, A0A067H345, A0A067HHD7
Mixed, incl. CRS2-associated factor, plant, and The ELM2 (Egl-27 and MTA1 homology 2) domain is a small domain of unknown function. It is found in the MTA1 protein that is part of the NuRD complex PUBMED:10226007. The domain is usually found to the N terminus of a myb-like DNA binding domain SANT ...: A0A067DHW5, A0A067E3P7, A0A067EH78, A0A067EWJ6, A0A067F2R2, A0A067F490, A0A067FGH0, A0A067GH53, A0A067GRV0, A0A067H345, A0A067HHD7
Mixed, incl. APO domain, and Ribonuclease III: A0A067E3P7, A0A067EWJ6, A0A067GH53, A0A067GRV0, A0A067H345
Mixed, incl. The ELM2 (Egl-27 and MTA1 homology 2) domain is a small domain of unknown function. It is found in the MTA1 protein that is part of the NuRD complex PUBMED:10226007. The domain is usually found to the N terminus of a myb-like DNA binding domain SANT ..., and CRS2-associated factor, plant: A0A067DHW5, A0A067EH78, A0A067F2R2, A0A067F490, A0A067FGH0
Mixed, incl. S-locus-specific glycoprotein/EP1, and Putative S-adenosyl-L-methionine-dependent methyltransferase: A0A067ESR9, A0A067ESS1, A0A067EYP6, A0A067F1U0, A0A067GFV3, A0A067GWL7
Defense response by callose deposition, and ApaG domain: A0A067DDD6, A0A067DEG4, A0A067E8G8, A0A067GQK2, A0A067GQU6
Mostly uncharacterized, incl. Cellular manganese ion homeostasis, and Cell junction assembly: A0A067D397, A0A067D6F1, A0A067E8D5, A0A067EJQ3, A0A067ERU7, A0A067ETX4, A0A067EXB6, A0A067EY76, A0A067F852, A0A067FFW6, A0A067FIE7, A0A067FJW8, A0A067FZE0, A0A067G4X4, A0A067GTV4, A0A067H662
Mixed, incl. Molecular chaperone regulator BAG, and AUX/IAA family: A0A067ETX4, A0A067EXB6, A0A067EY76, A0A067FIE7, A0A067GTV4, A0A067H662
Mixed, incl. F-box protein EID1-like, and Protein of unknown function (DUF677): A0A067D6F1, A0A067EJQ3, A0A067ERU7, A0A067F852, A0A067FZE0
Mixed, incl. Flowering-promoting factor 1, and Domain of unknown function (DUF3511): A0A067D343, A0A067DD92, A0A067DIR4, A0A067DTD8, A0A067ECU2, A0A067ETV4, A0A067EWF8, A0A067FCL0, A0A067GBU5, A0A067GDC8
Mixed, incl. Domain of unknown function (DUF3511), and Telomere repeat-binding protein, plant: A0A067D343, A0A067DD92, A0A067DIR4, A0A067DTD8, A0A067GDC8
Mixed, incl. Flowering-promoting factor 1, and Plastocyanin-like domain: A0A067ECU2, A0A067ETV4, A0A067EWF8, A0A067FCL0, A0A067GBU5
Mixed, incl. Cytokinin-induced F-Box protein AT3G44326-like, and Small auxin-up RNA: A0A067CYY2, A0A067D4Z9, A0A067DAX7, A0A067DHD4, A0A067DIF6, A0A067DII7, A0A067DIW3, A0A067DIW9, A0A067DQ31, A0A067DRK5, A0A067DSD1, A0A067DTS2, A0A067DUU5, A0A067DXI0, A0A067DZI6, A0A067E1N5, A0A067E673, A0A067E6R0, A0A067E748, A0A067E7U9, A0A067EBQ4, A0A067EH69, A0A067ESY4, A0A067F167, A0A067F2B2, A0A067F382, A0A067F7I0, A0A067FAZ2, A0A067FCB2, A0A067FD03, A0A067FDF4, A0A067FE70, A0A067FLD4, A0A067FLM9, A0A067FQ66, A0A067FQ72, A0A067FYK9, A0A067G0J5, A0A067G3E4, A0A067G4D4, A0A067G4X5, A0A067GGK8, A0A067GHP9, A0A067GJZ5, A0A067GK96, A0A067GKE0, A0A067GN98, A0A067GNT9, A0A067GRZ5, A0A067H199, A0A067H1Z1, A0A067HAH5, A0A067HAW0
Mixed, incl. Cytokinin-induced F-Box protein AT3G44326-like, and Small auxin-up RNA: A0A067CYY2, A0A067DAX7, A0A067DHD4, A0A067DIF6, A0A067DRK5, A0A067DZI6, A0A067E1N5, A0A067E673, A0A067E748, A0A067ESY4, A0A067F167, A0A067F382, A0A067FCB2, A0A067FD03, A0A067FDF4, A0A067FE70, A0A067FLM9, A0A067FQ72, A0A067FYK9, A0A067G0J5, A0A067G4X5, A0A067GGK8, A0A067GHP9, A0A067GJZ5, A0A067GK96, A0A067GN98, A0A067GNT9, A0A067GRZ5, A0A067H199, A0A067H1Z1, A0A067HAH5, A0A067HAW0
Mixed, incl. Cytokinin-induced F-Box protein AT3G44326-like, and Small auxin-up RNA: A0A067CYY2, A0A067DAX7, A0A067DHD4, A0A067DIF6, A0A067DRK5, A0A067DZI6, A0A067E673, A0A067E748, A0A067ESY4, A0A067F382, A0A067FCB2, A0A067FD03, A0A067FDF4, A0A067FQ72, A0A067FYK9, A0A067G0J5, A0A067G4X5, A0A067GGK8, A0A067GHP9, A0A067GJZ5, A0A067GK96, A0A067GN98, A0A067GNT9, A0A067H199, A0A067H1Z1, A0A067HAH5, A0A067HAW0
Mixed, incl. Cytokinin-induced F-Box protein AT3G44326-like, and Cytochrome c oxidase assembly protein CtaG/Cox11, domain superfamily: A0A067CYY2, A0A067DHD4, A0A067DIF6, A0A067DRK5, A0A067DZI6, A0A067E673, A0A067E748, A0A067ESY4, A0A067F382, A0A067FCB2, A0A067FD03, A0A067FDF4, A0A067FQ72, A0A067FYK9, A0A067GHP9, A0A067GK96, A0A067GN98, A0A067H1Z1, A0A067HAH5, A0A067HAW0
Mixed, incl. Cytokinin-induced F-Box protein AT3G44326-like, and Protein of unknown function, DUF617: A0A067CYY2, A0A067DIF6, A0A067DRK5, A0A067E673, A0A067E748, A0A067F382, A0A067FCB2, A0A067FD03, A0A067FDF4, A0A067GK96, A0A067H1Z1, A0A067HAH5, A0A067HAW0
